# RNA biosynthesis > transcriptional regulation > Homeobox  transcription factor superfamily > transcription factor (BEL)

Organism: Physcomitrium patens
Source: MapMan bin assignment (MapMan store resource 542)

Genes assigned to this bin (4):
- pp3c4_27700v3.1
- pp3c15_11880v3.1
- pp3c9_6780v3.1
- pp3c13_7150v3.1

Identifier: 15.5.3.5
Parent bin: RNA biosynthesis > transcriptional regulation > Homeobox  transcription factor superfamily
